Organism: Alkalicoccus urumqiensis. Proteins placed by automatic annotation (unreviewed entries).

Member: mannonate dehydratase (EC 4.2.1.8). Genes: uxuA (C6I21_03910, A0A2P6MJN3)
  D-mannonate = 2-dehydro-3-deoxy-D-gluconate + H2O [RHEA:20097]
Member: glucuronate isomerase (EC 5.3.1.12). Genes: uxaC (C6I21_03905, A0A2P6MJP8)
  aldehydo-D-galacturonate = keto-D-tagaturonate [RHEA:27702]
  D-glucuronate = D-fructuronate [RHEA:13049]

Pathway: pentose and glucuronate interconversion (carbohydrate metabolism) in Alkalicoccus urumqiensis.
